Pyridoxal 5'-phosphate salvage in Micromonospora zingiberis

Class: Cofactor metabolism. Proteins placed by automatic annotation (unreviewed entries).

Sub-pathway: pyridoxal 5'-phosphate from pyridoxine 5'-phosphate
Step 1 of 1: pyridoxal 5'-phosphate synthase (EC 1.4.3.5). Genes: pdxH (E0H26_03190, A0A4R0GSG8)
  pyridoxine 5'-phosphate + O2 = pyridoxal 5'-phosphate + H2O2 [RHEA:15149]
  pyridoxamine 5'-phosphate + O2 + H2O = pyridoxal 5'-phosphate + H2O2 + NH4(+) [RHEA:15817]
